Organism: Comamonas piscis. Proteins placed by automatic annotation (unreviewed entries).

Member: aconitate hydratase (EC 4.2.1.3); 2-methylisocitrate dehydratase (EC 4.2.1.99). Genes: acnB (HS961_09390, A0A7G5EGB2)
  citrate = D-threo-isocitrate [RHEA:10336]
  (2S,3R)-3-hydroxybutane-1,2,3-tricarboxylate = 2-methyl-cis-aconitate + H2O [RHEA:17941]

Pathway: propanoate degradation (organic acid metabolism) in Comamonas piscis.
